Organism: Natrinema zhouii. Proteins placed by automatic annotation (unreviewed entries).

Sub-pathway: L-glutamate 5-semialdehyde from L-glutamate
Step 1 of 2: glutamate 5-kinase (EC 2.7.2.11). Genes: proB (HYG81_05570, A0A7D6CR21)
  L-glutamate + ATP = L-glutamyl 5-phosphate + ADP [RHEA:14877]
Step 2 of 2: glutamate-5-semialdehyde dehydrogenase (EC 1.2.1.41). Genes: proA (HYG81_05575, A0A7D6CPY9)
  L-glutamate 5-semialdehyde + phosphate + NADP(+) = L-glutamyl 5-phosphate + NADPH + H(+) [RHEA:19541]

Sub-pathway: L-proline from L-glutamate 5-semialdehyde
Step 1 of 1: pyrroline-5-carboxylate reductase (EC 1.5.1.2). Genes: proC (HYG81_05565, A0A7D6CQ69)
  L-proline + NAD(+) = (S)-1-pyrroline-5-carboxylate + NADH + 2 H(+) [RHEA:14105]
  L-proline + NADP(+) = (S)-1-pyrroline-5-carboxylate + NADPH + 2 H(+) [RHEA:14109]

Pathway: L-proline biosynthesis (amino-acid biosynthesis) in Natrinema zhouii.
